A KEGG organism pathway
Organism: Aeromonas dhakensis (Prokaryotes > Bacteria > other Gammaproteobacteria > Aeromonas)
Genes are placed on KEGG's reference pathway by orthology. The organism may not use every step.

Reaction sequence 1
1) D-Glucose 1-phosphate => dTDP-glucose. dTTP + D-Glucose 1-phosphate <=> Diphosphate + dTDP-glucose (R02328, EC 2.7.7.24). Catalysed by glucose-1-phosphate thymidylyltransferase: CK627_11280.
2) dTDP-glucose => dTDP-4-oxo-6-deoxy-D-glucose. dTDP-glucose <=> dTDP-4-oxo-6-deoxy-D-glucose + H2O (R06513, EC 4.2.1.46). Catalysed by dTDP-glucose 4,6-dehydratase: rfbB (CK627_11270).
3) dTDP-4-oxo-6-deoxy-D-glucose <=> dTDP-4-dehydro-beta-L-rhamnose (R06514, EC 5.1.3.13). Catalysed by dTDP-4-dehydrorhamnose 3,5-epimerase: CK627_03075, rfbC (CK627_11285).
4) dTDP-4-dehydro-beta-L-rhamnose => dTDP-L-rhamnose. dTDP-L-rhamnose + NADP+ <=> dTDP-4-dehydro-beta-L-rhamnose + NADPH + H+ (R02777, EC 1.1.1.133). Catalysed by dTDP-4-dehydrorhamnose reductase: CK627_11275.

Further reactions
* D-Glucose 1-phosphate <=> D-Glucose 6-phosphate (R08639, EC 5.4.2.2). Catalysed by phosphoglucomutase: CK627_18395.
* 1D-myo-Inositol 3-phosphate => myo-Inositol. 1D-myo-Inositol 3-phosphate + H2O <=> myo-Inositol + Orthophosphate (R01187, EC 3.1.3.25). Catalysed by myo-inositol-1(or 4)-monophosphatase: CK627_17455.
* D-Glucose => D-Glucose 6-phosphate. ATP + D-Glucose <=> ADP + D-Glucose 6-phosphate (R00299, EC 2.7.1.2). Catalysed by glucokinase: CK627_19445.

The pathway described above: Streptomycin biosynthesis - Aeromonas dhakensis
KEGG pathway adh00521
Class: Metabolism > Biosynthesis of other secondary metabolites

Streptomycin is an aminocyclitol-aminoglycoside antibiotic produced by Streptomyces griseus. Streptomycin consists of aminocyclitol (streptidine), 6-deoxyhexose (streptose), and N-methyl-L-glucosamine moieties, which are formed by independent biosynthetic pathways. All of the moieties are derived from D-glucose. The streptidine moiety is synthesized via myo-inositol, which is then oxidized at C-1 and transaminated to give scyllo-inosamine. After phosphorylation, the compound is transamidinated by arginine. The same procedure is repeated at the C-3 position. The streptose moiety is made from D-glucose via a dTDP-glucose pathway. The exact biosynthetic route for the N-methyl-L-glucosamine moiety is unknown, though the biosynthetic gene cluster have been proposed.

Modules complete in this genome
* dTDP-L-Rha biosynthesis, Glc-1P => dTDP-L-Rha (M00793)
